IMP biosynthesis via de novo pathway in Rhodoplanes elegans

Class: Purine metabolism. Proteins placed by automatic annotation (unreviewed entries).

Sub-pathway: IMP from 5-formamido-1-(5-phospho-D-ribosyl)imidazole-4-carboxamide
Step 1 of 1: IMP cyclohydrolase (EC 3.5.4.10); phosphoribosylaminoimidazolecarboxamide formyltransferase (EC 2.1.2.3). Genes: purH (CH338_07920, A0A327KM33)
  IMP + H2O = 5-formamido-1-(5-phospho-D-ribosyl)imidazole-4-carboxamide [RHEA:18445]
  (6R)-10-formyltetrahydrofolate + 5-amino-1-(5-phospho-beta-D-ribosyl)imidazole-4-carboxamide = 5-formamido-1-(5-phospho-D-ribosyl)imidazole-4-carboxamide + (6S)-5,6,7,8-tetrahydrofolate [RHEA:22192]

Sub-pathway: N(1)-(5-phospho-D-ribosyl)glycinamide from 5-phospho-alpha-D-ribose 1-diphosphate
Step 1 of 2: amidophosphoribosyltransferase (EC 2.4.2.14). Genes: purF (CH338_06695, A0A327KQY0)
  5-phospho-beta-D-ribosylamine + L-glutamate + diphosphate = 5-phospho-alpha-D-ribose 1-diphosphate + L-glutamine + H2O [RHEA:14905]
Step 2 of 2: phosphoribosylamine--glycine ligase (EC 6.3.4.13). Genes: purD (CH338_18120, A0A327KEZ9)
  5-phospho-beta-D-ribosylamine + glycine + ATP = N(1)-(5-phospho-beta-D-ribosyl)glycinamide + ADP + phosphate + H(+) [RHEA:17453]

Sub-pathway: N(2)-formyl-N(1)-(5-phospho-D-ribosyl)glycinamide from N(1)-(5-phospho-D-ribosyl)glycinamide (10-formyl THF route)
Step 1 of 1: phosphoribosylglycinamide formyltransferase 1 (EC 2.1.2.2). Genes: purN (CH338_08740, A0A327KMS8)
  N(1)-(5-phospho-beta-D-ribosyl)glycinamide + (6R)-10-formyltetrahydrofolate = N(2)-formyl-N(1)-(5-phospho-beta-D-ribosyl)glycinamide + (6S)-5,6,7,8-tetrahydrofolate + H(+) [RHEA:15053]

Sub-pathway: 5-amino-1-(5-phospho-D-ribosyl)imidazole from N(2)-formyl-N(1)-(5-phospho-D-ribosyl)glycinamide
Step 1 of 2: phosphoribosylformylglycinamidine synthase (EC 6.3.5.3). Genes: purL (CH338_29365, A0A327JZB9), purS (CH338_16335, A0A327KER9)
  N(2)-formyl-N(1)-(5-phospho-beta-D-ribosyl)glycinamide + L-glutamine + ATP + H2O = 2-formamido-N(1)-(5-O-phospho-beta-D-ribosyl)acetamidine + L-glutamate + ADP + phosphate + H(+) [RHEA:17129]
Step 1 of 2: phosphoribosylformylglycinamidine synthase (EC 6.3.5.3); glutaminase (EC 3.5.1.2). Genes: purQ (CH338_16340, A0A327KGM6)
  N(2)-formyl-N(1)-(5-phospho-beta-D-ribosyl)glycinamide + L-glutamine + ATP + H2O = 2-formamido-N(1)-(5-O-phospho-beta-D-ribosyl)acetamidine + L-glutamate + ADP + phosphate + H(+) [RHEA:17129]
  L-glutamine + H2O = L-glutamate + NH4(+) [RHEA:15889]
Step 2 of 2: phosphoribosylformylglycinamidine cyclo-ligase (EC 6.3.3.1). Genes: purM (CH338_08745, A0A327KQL8)
  2-formamido-N(1)-(5-O-phospho-beta-D-ribosyl)acetamidine + ATP = 5-amino-1-(5-phospho-beta-D-ribosyl)imidazole + ADP + phosphate + H(+) [RHEA:23032]

Sub-pathway: 5-amino-1-(5-phospho-D-ribosyl)imidazole-4-carboxylate from 5-amino-1-(5-phospho-D-ribosyl)imidazole (N5-CAIR route)
Step 1 of 2: 5-(carboxyamino)imidazole ribonucleotide synthase (EC 6.3.4.18). Genes: purK (CH338_18965, A0A327KC75)
  5-amino-1-(5-phospho-beta-D-ribosyl)imidazole + hydrogencarbonate + ATP = 5-carboxyamino-1-(5-phospho-D-ribosyl)imidazole + ADP + phosphate + 2 H(+) [RHEA:19317]
Step 2 of 2: 5-(carboxyamino)imidazole ribonucleotide mutase (EC 5.4.99.18). Genes: purE (CH338_18970, A0A327KB21)
  5-carboxyamino-1-(5-phospho-D-ribosyl)imidazole + H(+) = 5-amino-1-(5-phospho-D-ribosyl)imidazole-4-carboxylate [RHEA:13193]

Sub-pathway: 5-amino-1-(5-phospho-D-ribosyl)imidazole-4-carboxamide from 5-amino-1-(5-phospho-D-ribosyl)imidazole-4-carboxylate
Step 1 of 2: phosphoribosylaminoimidazolesuccinocarboxamide synthase (EC 6.3.2.6). Genes: purC (CH338_12555, A0A327KK49), purC (CH338_08590, A0A327KLP1)
  5-amino-1-(5-phospho-D-ribosyl)imidazole-4-carboxylate + L-aspartate + ATP = (2S)-2-[5-amino-1-(5-phospho-beta-D-ribosyl)imidazole-4-carboxamido]succinate + ADP + phosphate + 2 H(+) [RHEA:22628]
Step 2 of 2: adenylosuccinate lyase (EC 4.3.2.2). Genes: CH338_19410 (A0A327KJ75)
  N(6)-(1,2-dicarboxyethyl)-AMP = fumarate + AMP [RHEA:16853]
  (2S)-2-[5-amino-1-(5-phospho-beta-D-ribosyl)imidazole-4-carboxamido]succinate = 5-amino-1-(5-phospho-beta-D-ribosyl)imidazole-4-carboxamide + fumarate [RHEA:23920]

Sub-pathway: formate from 10-formyl-5,6,7,8-tetrahydrofolate
Step 1 of 1: formyltetrahydrofolate deformylase (EC 3.5.1.10). Genes: purU (CH338_18010, A0A327KBL0)
  (6R)-10-formyltetrahydrofolate + H2O = (6S)-5,6,7,8-tetrahydrofolate + formate + H(+) [RHEA:19833]
